A KEGG organism pathway
Organism: Lactococcus lactis subsp. lactis NCDO 2118 (Prokaryotes > Bacteria > Bacilli > Lactococcus)
Genes are placed on KEGG's reference pathway by orthology. The organism may not use every step.

Reaction sequence 1:
1) Pantothenate => D-4'-Phosphopantothenate. ATP + Pantothenate <=> ADP + D-4'-Phosphopantothenate (R03018, EC 2.7.1.33). Catalysed by type I pantothenate kinase: coaA (NCDO2118_1452).
2) D-4'-Phosphopantothenate => (R)-4'-Phosphopantothenoyl-L-cysteine. CTP + D-4'-Phosphopantothenate + L-Cysteine <=> CMP + Diphosphate + (R)-4'-Phosphopantothenoyl-L-cysteine (R04231, EC 6.3.2.5). Catalysed by phosphopantothenate---cysteine ligase (CTP): dfpB (NCDO2118_0557).
3) (R)-4'-Phosphopantothenoyl-L-cysteine => Pantetheine 4'-phosphate. (R)-4'-Phosphopantothenoyl-L-cysteine <=> Pantetheine 4'-phosphate + CO2 (R03269, EC 4.1.1.36). Catalysed by phosphopantothenoylcysteine decarboxylase: dfpA (NCDO2118_0556).
4) Pantetheine 4'-phosphate <=> Dephospho-CoA. ATP + Pantetheine 4'-phosphate <=> Diphosphate + Dephospho-CoA (R03035, EC 2.7.7.3). Catalysed by pantetheine-phosphate adenylyltransferase: coaD (NCDO2118_2266).
5) Dephospho-CoA => CoA. ATP + Dephospho-CoA <=> ADP + CoA (R00130, EC 2.7.1.24). Catalysed by dephospho-CoA kinase: coaE (NCDO2118_0644).

Further reactions:
* 2-Dehydropantoate <=> (R)-Pantoate. (R)-Pantoate + NADP+ <=> 2-Dehydropantoate + NADPH + H+ (R02472, EC 1.1.1.169). Catalysed by 2-dehydropantoate 2-reductase: panE (NCDO2118_1375).
* L-Valine <=> 3-Methyl-2-oxobutanoic acid. L-Valine + 2-Oxoglutarate <=> 3-Methyl-2-oxobutanoic acid + L-Glutamate (R01214, EC 2.6.1.42). Catalysed by branched-chain amino acid aminotransferase: bcaT (NCDO2118_1317).
* CoA + Apo-[acyl-carrier protein] => Acyl-carrier protein + Adenosine 3',5'-bisphosphate. CoA + Apo-[acyl-carrier protein] <=> Adenosine 3',5'-bisphosphate + Acyl-carrier protein (R01625, EC 2.7.8.7, 2.7.8.-). Catalysed by holo-[acyl-carrier protein] synthase: acpS (NCDO2118_0851); 4'-phosphopantetheinyl transferase: nrpC (NCDO2118_1196).
* Pyruvate => (S)-2-Acetolactate. (S)-2-Acetolactate + CO2 <=> 2 Pyruvate (R00226, EC 2.2.1.6). Catalysed by acetolactate synthase I/II/III large subunit: als (NCDO2118_1182), ilvB (NCDO2118_1234); acetolactate synthase I/III small subunit: ilvH (NCDO2118_1235).
* (S)-2-Acetolactate => (R)-2,3-Dihydroxy-3-methylbutanoate. (R)-2,3-Dihydroxy-3-methylbutanoate + NADP+ <=> (S)-2-Acetolactate + NADPH + H+ (R04439, EC 1.1.1.86). Catalysed by ketol-acid reductoisomerase: ilvC (NCDO2118_1236).
* (R)-2,3-Dihydroxy-3-methylbutanoate => 3-Methyl-2-oxobutanoic acid. (R)-2,3-Dihydroxy-3-methylbutanoate <=> 3-Methyl-2-oxobutanoic acid + H2O (R04441, EC 4.2.1.9). Catalysed by dihydroxy-acid dehydratase: ilvD (NCDO2118_1233).
* Pantetheine => Pantetheine 4'-phosphate. ATP + Pantetheine <=> ADP + Pantetheine 4'-phosphate (R02971, EC 2.7.1.33). Catalysed by type I pantothenate kinase: coaA.
* N-((R)-Pantothenoyl)-L-cysteine => (R)-4'-Phosphopantothenoyl-L-cysteine. ATP + N-((R)-Pantothenoyl)-L-cysteine <=> ADP + (R)-4'-Phosphopantothenoyl-L-cysteine (R04391, EC 2.7.1.33). Catalysed by type I pantothenate kinase: coaA.

Name of this pathway: Pantothenate and CoA biosynthesis - Lactococcus lactis subsp. lactis NCDO 2118
KEGG pathway llx00770
Class: Metabolism > Metabolism of cofactors and vitamins

Modules complete in this genome:
* Valine/isoleucine biosynthesis, pyruvate => valine / 2-oxobutanoate => isoleucine (M00019)
* Coenzyme A biosynthesis, pantothenate => CoA (M00120)
